Aromatic Acid Breakdown in Frankia discariae BCU110501
Subsystem of EMBL GEMs Frankia discariae BCU110501, a genome-scale metabolic model of Frankia discariae BCU110501. It holds 3 reactions and 2 genes.
The model file names no subsystems; reactions are grouped by the subsystem or pathway that their identifiers have in BiGG, VMH, KEGG or MetaCyc, so a group may be only a fragment of its pathway.

1. HPA permease (3HOXPACt2pp)
   H+ [periplasm] + 3 Hydroxyphenylacetic acid [periplasm] -> H+ [cytosol] + 3 Hydroxyphenylacetic acid [cytosol]
   Genes: WP_018504899.1

2. HPA monooxygenase (3HPAOX), EC 1.14.14.9
   H+ + Nicotinamide adenine dinucleotide - reduced + O2 + 3 Hydroxyphenylacetic acid -> H2O + Nicotinamide adenine dinucleotide + 3-4-Dihydroxyphenylacetate  (cytosol)

3. Phenylacetic acid transport via outer membrane porin (PACt1)
   Phenylacetic acid [extracellular space] <-> Phenylacetic acid [periplasm]
   Genes: WP_018501940.1